Gut microbiome atlas model msp_0355: Vitamin B6 metabolism
Organism: unclassified Bacteroides (metagenomic species pangenome msp_0355)
10 reactions.
The model file names no subsystems; reactions are grouped by the subsystem or pathway that their identifiers have in BiGG, VMH, KEGG or MetaCyc, so a group may be only a fragment of its pathway.

reaction | equation | compartment | EC | gene rule | PMID
rxn00124: ATP:pyridoxal 5'-phosphotransferase | ATP + Pyridoxal → ADP + Pyridoxal phosphate | cytosol | 2.7.1.35 | - | -
rxn01249: Pyridoxine:NADP+ 4-oxidoreductase | NADPH + H+ + Pyridoxal → NADP + Pyridoxol | cytosol | 1.1.1.65 | - | -
rxn01396: ATP:pyridoxal 5'-phosphotransferase | ATP + Pyridoxol → ADP + Pyridoxine phosphate | cytosol | 2.7.1.35 | - | -
rxn01807: ATP:pyridoxal 5'-phosphotransferase | ATP + PM → ADP + Pyridoxamine phosphate | cytosol | 2.7.1.35 | - | -
rxn02939: 4-phospho-D-erythronate:NAD+ 2-oxidoreductase | NAD + 4-Phosphoerythronate ⇌ NADH + H+ + 2-Oxo-3-hydroxy-4-phosphobutanoate | cytosol | 1.1.1.290 | - | -
rxn03445: O-Phospho-4-hydroxy-L-threonine:2-oxoglutarate aminotransferase | 2-Oxoglutarate + 4-(Phosphonooxy)-threonine ⇌ L-Glutamate + 2-Oxo-3-hydroxy-4-phosphobutanoate | cytosol | 2.6.1.52 | - | -
rxn03446: O-Phospho-4-hydroxy-L-threonine phospho-lyase (adding water) | H2O + 4-(Phosphonooxy)-threonine → Phosphate + H+ + 4-Hydroxy-L-threonine | cytosol | 4.2.3.1 | - | -
rxn03951: NAD-dependent threonine 4-phosphate dehydrogenase | NAD + 4-(Phosphonooxy)-threonine ⇌ NADH + H+ + 2-Amino-3-oxo-4-phosphonooxybutyrate | cytosol | 1.1.1.262 | - | -
rxn05116 | H+ + 2-Amino-3-oxo-4-phosphonooxybutyrate → CO2 + 3-Amino-2-oxopropyl phosphate | cytosol | - | - | -
rxn04070: pyridoxine 5'-phosphate synthase | 1-deoxy-D-xylulose5-phosphate + 3-Amino-2-oxopropyl phosphate → 2 H2O + Phosphate + 2 H+ + Pyridoxine phosphate | cytosol | 2.6.99.2 | - | -